Benzoate degradation - Salinivibrio sp. YCSC6
KEGG pathway saly00362
Organism: Salinivibrio sp. YCSC6 (Prokaryotes > Bacteria > other Gammaproteobacteria > Salinivibrio)
Projected from a reference pathway through KEGG orthologs, so not all of it need apply to this organism.
Class: Metabolism > Xenobiotics biodegradation and metabolism

[Reactions]
Cyclohexane-1-carboxylate => trans-4-Hydroxycyclohexanecarboxylate. Cyclohexane-1-carboxylate + 2 Reduced ferredoxin + Oxygen + 2 H+ <=> trans-4-Hydroxycyclohexanecarboxylate + 2 Oxidized ferredoxin + H2O (R13327, EC 1.14.15.40). Catalysed by ferredoxin, 2Fe-2S: fdx (E8E00_02745).
3-Oxoadipyl-CoA => Succinyl-CoA + Acetyl-CoA. Succinyl-CoA + Acetyl-CoA <=> CoA + 3-Oxoadipyl-CoA (R00829, EC 2.3.1.16). Catalysed by acetyl-CoA acyltransferase: fadI (E8E00_03265), fadA (E8E00_00080).
3-Hydroxypimeloyl-CoA => 3-Oxopimeloyl-CoA. 3-Hydroxypimeloyl-CoA + NAD+ <=> 3-Oxopimeloyl-CoA + NADH + H+ (R05305, EC 1.1.1.35). Catalysed by 3-hydroxyacyl-CoA dehydrogenase / enoyl-CoA hydratase / 3-hydroxybutyryl-CoA epimerase: fadJ (E8E00_03270); 3-hydroxyacyl-CoA dehydrogenase / enoyl-CoA hydratase / 3-hydroxybutyryl-CoA epimerase / enoyl-CoA isomerase: fadB (E8E00_00085).
3-Oxopimeloyl-CoA => Glutaryl-CoA. 3-Oxopimeloyl-CoA + CoA <=> Glutaryl-CoA + Acetyl-CoA (R05586, EC 2.3.1.16). Catalysed by acetyl-CoA acyltransferase: fadI, fadA.
Crotonoyl-CoA => (S)-3-Hydroxybutanoyl-CoA. (S)-3-Hydroxybutanoyl-CoA <=> Crotonoyl-CoA + H2O (R03026, EC 4.2.1.17). Catalysed by 3-hydroxyacyl-CoA dehydrogenase / enoyl-CoA hydratase / 3-hydroxybutyryl-CoA epimerase: fadJ; 3-hydroxyacyl-CoA dehydrogenase / enoyl-CoA hydratase / 3-hydroxybutyryl-CoA epimerase / enoyl-CoA isomerase: fadB.
Acetoacetyl-CoA => Acetyl-CoA. 2 Acetyl-CoA <=> CoA + Acetoacetyl-CoA (R00238, EC 2.3.1.16, 2.3.1.9). Catalysed by acetyl-CoA C-acetyltransferase: E8E00_10370; acetyl-CoA acyltransferase: fadI, fadA.
Glutaconyl-1-CoA => Crotonoyl-CoA. Glutaconyl-1-CoA <=> Crotonoyl-CoA + CO2 (R03028, EC 1.3.8.6, 7.2.4.5). Catalysed by carboxybiotin decarboxylase: E8E00_10600.
